Target: Slc25a21
Organism: Mus musculus (translated from human by orthology)
Identifier: Q8BZ09
Protein name: Mitochondrial 2-oxodicarboxylate carrier

Regulation collected from pathway and interaction resources:
1. Ar (Androgen receptor) regulates transcription of Slc25a21 [HTRIdb; PMID 20610535]